One subsystem of 698960.3 (emmamglass/Gardnerella_Pangenome), a genome-scale metabolic model of Gardnerella greenwoodii 00703Dmash: 5 reactions and 8 genes.
The model file names no subsystems; reactions are grouped by the subsystem or pathway that their identifiers have in BiGG, VMH, KEGG or MetaCyc, so a group may be only a fragment of its pathway.
Gene identifiers with a prefix, such as gwc:GWCH70_0704, appear to be sequence matches in KEGG and can belong to other species.

reaction | equation | compartment | EC | gene rule | PMID
Sucrose Alpha-Glucohydrolase | Sucrose + H2O <=> D-Fructose + ALPHA-D-GLUCOSE | cytosol | 3.2.1.10, 3.2.1.20, 3.2.1.26 | gwc:GWCH70_0704 or gva:HMPREF0424_1332 | -
Lactose galactohydrolase | beta-Lactose + H2O <=> beta D-Galactose + ALPHA-D-GLUCOSE | cytosol | 3.2.1.108 | bbf:BBB_0459 or bbp:BBPR_0482 | -
Galactan Galactohydrolase | H2O => beta D-Galactose | cytosol | 3.2.1.145, 3.2.1.23 | bbf:BBB_0459 or bbp:BBPR_0482 or arh:AHiyo8_44430 | -
4-epimerase | UDP-glucose <=> UDP-galactose | cytosol | 5.1.3.2 | gva:HMPREF0424_1119 | -
UDP-D-galactopyranose furanomutase | UDP-galactose <=> UDP-D-galacto-1,4-furanose | cytosol | 5.4.99.9 | lacy:A4V08_23345 or gva:HMPREF0424_1179 | -

Subsystem: Galactose metabolism